Adenosylcobalamin biosynthesis in Deinococcus arenae

Class: Cofactor biosynthesis. Proteins placed by automatic annotation (unreviewed entries).

Sub-pathway: cob(II)yrinate a,c-diamide from sirohydrochlorin (anaerobic route)
Step 10 of 10: cobyrinate a,c-diamide synthase (glutamine-hydrolyzing) (EC 6.3.5.11). Genes: cbiA (GCM10008956_12410, A0A8H9L6Q0)
  cob(II)yrinate + 2 L-glutamine + 2 ATP + 2 H2O = cob(II)yrinate a,c diamide + 2 L-glutamate + 2 ADP + 2 phosphate + 2 H(+) [RHEA:26289]

Sub-pathway: adenosylcobalamin from cob(II)yrinate a,c-diamide
Step 2 of 7: corrinoid adenosyltransferase (EC 2.5.1.17). Genes: GCM10008956_05900 (A0A8H9GK39)
  2 cob(II)alamin + reduced [electron-transfer flavoprotein] + 2 ATP = 2 adenosylcob(III)alamin + 2 triphosphate + oxidized [electron-transfer flavoprotein] + 3 H(+) [RHEA:28671]
  2 cob(II)yrinate a,c diamide + reduced [electron-transfer flavoprotein] + 2 ATP = 2 adenosylcob(III)yrinate a,c-diamide + 2 triphosphate + oxidized [electron-transfer flavoprotein] + 3 H(+) [RHEA:11528]
Step 5 of 7: adenosylcobinamide-phosphate guanylyltransferase (EC 2.7.7.62); adenosylcobinamide kinase (EC 2.7.1.156). Genes: GCM10008956_12450 (A0A8H9GNF1)
  adenosylcob(III)inamide phosphate + GTP + H(+) = adenosylcob(III)inamide-GDP + diphosphate [RHEA:22712]
  adenosylcob(III)inamide + ATP = adenosylcob(III)inamide phosphate + ADP + H(+) [RHEA:15769]
  adenosylcob(III)inamide + GTP = adenosylcob(III)inamide phosphate + GDP + H(+) [RHEA:15765]
Step 7 of 7: adenosylcobinamide-GDP ribazoletransferase (EC 2.7.8.26). Genes: cobS (GCM10008956_27620, A0A8H9GTU1)
  alpha-ribazole + adenosylcob(III)inamide-GDP = adenosylcob(III)alamin + GMP + H(+) [RHEA:16049]
  alpha-ribazole 5'-phosphate + adenosylcob(III)inamide-GDP = adenosylcob(III)alamin 5'-phosphate + GMP + H(+) [RHEA:23560]

Not placed at a step:
Other members. Genes: cobQ (GCM10008956_12440, A0A8H9GQC9), cobD (GCM10008956_12420, A0A8H9L5K6)
